Pyrimidine biosynthesis in Geodermatophilus obscurus DSM 43160

Genome GCF_000025345.1 (Actinomycetota); 9 of 10 orthologous groups present.

- PyrB, Asparta (COG0540; Hte carbamoyltransferase, catalytic subunit): GOBS_RS15325 (WP_012949172.1, 306 aa)
- AllB, Dihydroorotase (COG0044; EC 3.5.2.3): GOBS_RS13895 (WP_012948903.1, 450 aa), GOBS_RS15320 (WP_012949171.1, 428 aa)
  (S)-dihydroorotate + H2O = N-carbamoyl-L-aspartate + H(+)
- PyrD, Dihydroorotate dehydrogenase (COG0167; EC 1.3.5.2): GOBS_RS15305 (WP_166487418.1, 458 aa)
  (S)-dihydroorotate + a quinone = orotate + a quinol
- PyrE, Orotate phosphoribosyltransferase (COG0461; EC 2.4.2.10): GOBS_RS23440 (WP_012950746.1, 199 aa)
  orotidine 5'-phosphate + diphosphate = orotate + 5-phospho-alpha-D-ribose 1-diphosphate
- PyrF, Orotidine-5'-phosphate decarboxylase (COG0284; EC 4.1.1.23): GOBS_RS15300 (WP_012949166.1, 292 aa)
  orotidine 5'-phosphate + H(+) = UMP + CO2
- Adk, Adenylate kinase (COG0563; EC 2.7.4.3): GOBS_RS21955 (WP_012950461.1, 204 aa)
  AMP + ATP = 2 ADP
- PyrH, Uridylate kinase (COG0528; EC 2.7.4.22): GOBS_RS19455 (WP_012949981.1, 261 aa)
  UMP + ATP = UDP + ADP
- Ndk, Nucleoside diphosphate kinase (COG0105; EC 2.7.4.6): GOBS_RS07820 (WP_012947743.1, 140 aa)
  (1) a ribonucleoside 5'-diphosphate + ATP = a ribonucleoside 5'-triphosphate + ADP. (2) a 2'-deoxyribonucleoside 5'-diphosphate + ATP = a 2'-deoxyribonucleoside 5'-triphosphate + ADP
- PyrG, CTP synthase (UTP-ammonia lyase) (COG0504; EC 6.3.4.2): GOBS_RS14640 (WP_012949041.1, 566 aa)
  UTP + L-glutamine + ATP + H2O = CTP + L-glutamate + ADP + phosphate + 2 H(+)
Not found in this genome: PyrC (COG0418)
